One subsystem of Path2Models BMID000000141043, a genome-scale metabolic model of Pantoea vagans (strain C9-1): 15 reactions and 18 genes.
The model assigns no subsystems; reactions are grouped by the KEGG pathway of their KEGG reaction, so a group may be only a fragment of its pathway. Arrows are two-way because the pipeline did not curate directions.

1. ATP:L-aspartate 4-phosphotransferase, EC 2.7.2.4
   ATP + L-aspartate(1-) <-> 4-phosphonato-L-aspartic acid(2-) + ADP  (intracellular)
   Genes: Pvag_0062 or Pvag_3138 or Pvag_3499
   KEGG R00480

2. L-Aspartate-4-semialdehyde:NADP+ oxidoreductase (phosphorylating), EC 1.2.1.11
   H(+) + 4-phosphonato-L-aspartic acid(2-) + NADPH <-> L-aspartate 4-semialdehyde + NADP(+) + phosphate  (intracellular)
   Genes: Pvag_2982
   KEGG R02291

3. L-Homoserine:NAD+ oxidoreductase, EC 1.1.1.3
   H(+) + NADH(2-) + L-aspartate 4-semialdehyde <-> L-homoserine zwitterion + NAD(+)  (intracellular)
   Genes: Pvag_0062 or Pvag_3138
   KEGG R01773

4. L-homoserine:NADP+ oxidoreductase, EC 1.1.1.3
   H(+) + L-aspartate 4-semialdehyde + NADPH <-> L-homoserine zwitterion + NADP(+)  (intracellular)
   Genes: Pvag_0062 or Pvag_3138
   KEGG R01775

5. 2,3,4,5-Tetrahydrodipicolinate:NADP+ oxidoreductase, EC 1.3.1.26
   H(+) + NADPH + (S)-2,3-dihydrodipicolinate <-> (S)-2,3,4,5-tetrahydrodipicolinate(2-) + NADP(+)  (intracellular)
   Genes: Pvag_0082
   KEGG R04199

6. 2,3,4,5-Tetrahydrodipicolinate:NAD+ oxidoreductase, EC 1.3.1.26
   H(+) + NADH(2-) + (S)-2,3-dihydrodipicolinate <-> (S)-2,3,4,5-tetrahydrodipicolinate(2-) + NAD(+)  (intracellular)
   Genes: Pvag_0082
   KEGG R04198

7. Succinyl-CoA:2,3,4,5-tetrahydropyridine-2,6-dicarboxylate N-succinyltransferase, EC 2.3.1.117
   H2O + (S)-2,3,4,5-tetrahydrodipicolinate(2-) + succinyl-CoA(5-) <-> CoA + L-2-succinylamino-6-oxoheptanedioate(3-)  (intracellular)
   Genes: Pvag_0199
   KEGG R04365

8. N-Succinyl-L-2,6-diaminoheptanedioate:2-oxoglutarate amino-transferase, EC 2.6.1.17
   L-2-succinylamino-6-oxoheptanedioate(3-) + L-glutamate <-> N-(3-carboxylatopropionyl)-LL-2,6-diaminopimelate(2-) + 2-oxoglutarate  (intracellular)
   Genes: Pvag_2922
   KEGG R04475

9. N-Succinyl-LL-2,6-diaminoheptanedioate amidohydrolase, EC 3.5.1.18
   succinate(2-) + (2S,6S)-2,6-diaminopimelic acid dizwitterion <-> N-(3-carboxylatopropionyl)-LL-2,6-diaminopimelate(2-) + H2O  (intracellular)
   Genes: Pvag_2229 or Pvag_3725
   KEGG R02734

10. L-aspartate-4-semialdehyde hydro-lyase [adding pyruvate and cyclizing; (2S,4S)-4-hydroxy-2,3,4,5-tetrahydrodipicolinate-forming], EC 4.3.3.-, 4.3.3.7
   pyruvate + L-aspartate 4-semialdehyde <-> H(+) + H2O + (4S)-4-hydroxy-2,3,4,5-tetrahydro-(2S)-dipicolinate  (intracellular)
   Genes: Pvag_0159 or Pvag_1307 or Pvag_2236 or Pvag_2407
   KEGG R10147

11. UDP-N-acetylmuramoyl-L-alanyl-D-glutamyl-meso-2,6-diaminoheptanedioate:D-alanyl-D-alanine ligase(ADP-forming), EC 6.3.2.10, 6.3.2.15
   H(+) + UDP-N-acetylmuramoyl-L-alanyl-D-glutamyl-6-carboxy-L-lysyl-D-alanyl-D-alanine + ADP + phosphate <-> UDP-N-acetylmuramoyl-L-alanyl-D-gamma-glutamyl-meso-2,6-diaminoheptanedioate(4-) + ATP + D-alanyl-D-alanine  (intracellular)
   Genes: Pvag_0117
   KEGG R04617

12. UDP-N-acetylmuramoyl-L-alanyl-D-glutamate:(L)-meso-2,6-diaminoheptanedioate gamma-ligase (ADP-forming), EC 6.3.2.13
   H(+) + UDP-N-acetylmuramoyl-L-alanyl-D-gamma-glutamyl-meso-2,6-diaminoheptanedioate(4-) + ADP + phosphate <-> ATP + meso-2,6-diaminopimelic acid dizwitterion + UDP-N-acetylmuramoyl-L-alanyl-D-glutamate(4-)  (intracellular)
   Genes: Pvag_0116
   KEGG R02788

13. LL-2,6-Diaminoheptanedioate 2-epimerase, EC 5.1.1.7
   (2S,6S)-2,6-diaminopimelic acid dizwitterion <-> meso-2,6-diaminopimelic acid dizwitterion  (intracellular)
   Genes: Pvag_3404
   KEGG R02735

14. meso-2,6-diaminoheptanedioate carboxy-lyase (L-lysine-forming), EC 4.1.1.20
   H(+) + meso-2,6-diaminopimelic acid dizwitterion <-> CO(2) + L-lysinium(1+)  (intracellular)
   Genes: Pvag_2509
   KEGG R00451

15. 2-Hydroxybutane-1,2,4-tricarboxylate hydro-lyase, EC 4.2.1.114, 4.2.1.36, 4.2.1.79
   H2O + but-1-ene-1,2,4-tricarboxylate <-> (2R)-homocitrate  (intracellular)
   Genes: Pvag_1492
   KEGG R03444

Genes: Pvag_0062, Pvag_3138, Pvag_3499, Pvag_2982, Pvag_0117, Pvag_0159, Pvag_1307, Pvag_2236, Pvag_2407, Pvag_0082, Pvag_0199, Pvag_2922, Pvag_2229, Pvag_3725, Pvag_3404, Pvag_2509, Pvag_0116, Pvag_1492

Subsystem: Lysine biosynthesis